1,2-propanediol degradation in Rouxiella aceris

Class: Polyol metabolism. Proteins placed by automatic annotation (unreviewed entries).

Member: phosphate propanoyltransferase (EC 2.3.1.222). Genes: GW590_19160 (A0A848MQ43)
  propanoyl-CoA + phosphate = propanoyl phosphate + CoA [RHEA:28046]
